# Predicted complex IP6K1-TMEM134-UBE4A-UBXN4
Organism: Homo sapiens
Complex Portal accession: CPX-19483

Components:
UBE4A (Ubiquitin conjugation factor E4 A, UniProt Q14139)
IP6K1 (Inositol hexakisphosphate kinase 1, UniProt Q92551)
UBXN4 (UBX domain-containing protein 4, UniProt Q92575)
TMEM134 (Transmembrane protein 134, UniProt Q9H6X4)

hu.MAP: huMAP3_01671.1
Evidence: machine learning method evidence used in automatic assertion (ECO:0008004)